A KEGG organism pathway
Organism: Sphingopyxis alaskensis (Prokaryotes > Bacteria > Alphaproteobacteria > Sphingopyxis)
The steps and any description are KEGG's general ones. This genome's genes are matched to them by orthology.

Reaction sequence 1
1) Propanoyl-CoA => (S)-Methylmalonyl-CoA. ATP + Propanoyl-CoA + HCO3- <=> ADP + Orthophosphate + (S)-Methylmalonyl-CoA (R01859, EC 6.4.1.3). Catalysed by propionyl-CoA carboxylase alpha subunit: Sala_1223.
2) (S)-Methylmalonyl-CoA <=> (R)-Methylmalonyl-CoA. (R)-Methylmalonyl-CoA <=> (S)-Methylmalonyl-CoA (R02765, EC 5.1.99.1). Catalysed by methylmalonyl-CoA/ethylmalonyl-CoA epimerase: Sala_1220.
3) (R)-Methylmalonyl-CoA <=> Succinyl-CoA (R00833, EC 5.4.99.2). Catalysed by methylmalonyl-CoA mutase: Sala_1221.

Further reactions
- Propenoyl-CoA <=> 3-Hydroxypropionyl-CoA. 3-Hydroxypropionyl-CoA <=> Propenoyl-CoA + H2O (R03045, EC 4.2.1.17). Catalysed by enoyl-CoA hydratase: Sala_3055.
- 3-Oxopropanoate => Acetyl-CoA. 3-Oxopropanoate + CoA + NAD+ <=> Acetyl-CoA + CO2 + NADH + H+ (R00705, EC 1.2.1.18, 1.2.1.27). Catalysed by malonate-semialdehyde dehydrogenase (acetylating) / methylmalonate-semialdehyde dehydrogenase: Sala_3049.
- 3-Oxopropanoate => Acetyl-CoA. 3-Oxopropanoate + CoA + NADP+ <=> Acetyl-CoA + CO2 + NADPH + H+ (R00706, EC 1.2.1.18). Catalysed by malonate-semialdehyde dehydrogenase (acetylating) / methylmalonate-semialdehyde dehydrogenase: Sala_3049.
- Propanoyl-CoA <=> Propionyladenylate. Propionyladenylate + CoA <=> AMP + Propanoyl-CoA (R00926, EC 6.2.1.1). Catalysed by acetyl-CoA synthetase: Sala_1811.
- Propionyladenylate <=> Propanoate. ATP + Propanoate <=> Diphosphate + Propionyladenylate (R01354, EC 6.2.1.1). Catalysed by acetyl-CoA synthetase: Sala_1811.
- Thiamin diphosphate + 2-Oxobutanoate => 2-(alpha-Hydroxypropyl)thiamine diphosphate. 2-Oxobutanoate + Thiamin diphosphate <=> 2-(alpha-Hydroxypropyl)thiamine diphosphate + CO2 (R10996, EC 1.2.4.4). Catalysed by 2-oxoisovalerate dehydrogenase E1 component subunit alpha: Sala_1331; 2-oxoisovalerate dehydrogenase E1 component subunit beta: Sala_1330; 2-oxoisovalerate dehydrogenase E1 component: Sala_2962.
- 2-(alpha-Hydroxypropyl)thiamine diphosphate + Enzyme N6-(lipoyl)lysine <=> Enzyme N6-(S-propyldihydrolipoyl)lysine + Thiamin diphosphate (R10997, EC 1.2.4.4). Catalysed by 2-oxoisovalerate dehydrogenase E1 component subunit alpha: Sala_1331; 2-oxoisovalerate dehydrogenase E1 component subunit beta: Sala_1330; 2-oxoisovalerate dehydrogenase E1 component: Sala_2962.
- Enzyme N6-(S-propyldihydrolipoyl)lysine => Enzyme N6-(dihydrolipoyl)lysine + Propanoyl-CoA. Propanoyl-CoA + Enzyme N6-(dihydrolipoyl)lysine <=> CoA + Enzyme N6-(S-propyldihydrolipoyl)lysine (R10998, EC 2.3.1.168). Catalysed by 2-oxoisovalerate dehydrogenase E2 component (dihydrolipoyl transacylase): Sala_1329.
- Enzyme N6-(dihydrolipoyl)lysine => Enzyme N6-(lipoyl)lysine. Enzyme N6-(dihydrolipoyl)lysine + NAD+ <=> Enzyme N6-(lipoyl)lysine + NADH + H+ (R07618, EC 1.8.1.4). Catalysed by dihydrolipoyl dehydrogenase: Sala_1237, Sala_2225, Sala_0121.
- 3-Oxopropanoate <=> beta-Alanine. L-Alanine + 3-Oxopropanoate <=> Pyruvate + beta-Alanine (R00907, EC 2.6.1.18). Catalysed by beta-alanine--pyruvate transaminase: Sala_1122.
- Acetyl-CoA => Malonyl-CoA. ATP + Acetyl-CoA + HCO3- <=> ADP + Orthophosphate + Malonyl-CoA (R00742, EC 6.4.1.2). Catalysed by acetyl-CoA carboxylase, biotin carboxylase subunit: Sala_1439; acetyl-CoA carboxylase carboxyl transferase subunit alpha: Sala_1796; acetyl-CoA carboxylase carboxyl transferase subunit beta: Sala_1062; acetyl-CoA carboxylase biotin carboxyl carrier protein: Sala_1438.
- (S)-Methylmalonate semialdehyde => Propanoyl-CoA. (S)-Methylmalonate semialdehyde + CoA + NAD+ <=> Propanoyl-CoA + CO2 + NADH + H+ (R00935, EC 1.2.1.27). Catalysed by malonate-semialdehyde dehydrogenase (acetylating) / methylmalonate-semialdehyde dehydrogenase: Sala_3049.
- Succinate <=> Succinyl-CoA. ATP + Succinate + CoA <=> ADP + Orthophosphate + Succinyl-CoA (R00405, EC 6.2.1.5). Catalysed by succinyl-CoA synthetase alpha subunit: Sala_2229; succinyl-CoA synthetase beta subunit: Sala_0176.

The pathway described above: Propanoate metabolism - Sphingopyxis alaskensis
KEGG pathway sal00640
Class: Metabolism > Carbohydrate metabolism
